Protein biosynthesis > ribosome biogenesis > large ribosomal subunit (LSU) > LSU proteome > component RPL7
Fragaria vesca, MapMan bin assignment (PLAZA 5.0)

Identifier: 17.1.2.1.5
Parent bin: Protein biosynthesis > ribosome biogenesis > large ribosomal subunit (LSU) > LSU proteome

Genes assigned to this bin (3):
- FvH4_6g28820
- FvH4_6g37170
- FvH4_6g37320
